Organism: Marchantia polymorpha
Source: MapMan bin assignment (PLAZA 5.0)

Factor (1):
Mapoly0054s0013

Factor (1):
Mapoly0051s0108

Factor (1):
Mapoly0101s0070

Factor (1):
Mapoly0001s0231

MapMan bin: Photosynthesis > photophosphorylation > cytochrome b6/f complex > assembly > CCB cytochrome b6 maturation system (system IV)
Identifier: 1.1.2.9.1
Parent bin: Photosynthesis > photophosphorylation > cytochrome b6/f complex > assembly
Child terms with annotated genes: Photosynthesis > photophosphorylation > cytochrome b6/f complex > assembly > CCB cytochrome b6 maturation system (system IV) > assembly factor (CCB1) (1); Photosynthesis > photophosphorylation > cytochrome b6/f complex > assembly > CCB cytochrome b6 maturation system (system IV) > assembly factor (CCB2) (1); Photosynthesis > photophosphorylation > cytochrome b6/f complex > assembly > CCB cytochrome b6 maturation system (system IV) > assembly factor (CCB3) (1); Photosynthesis > photophosphorylation > cytochrome b6/f complex > assembly > CCB cytochrome b6 maturation system (system IV) > assembly factor (CCB4) (1)
